Organism: Oryza sativa Japonica Group
Source: MapMan bin assignment (MapMan store resource 541)

Genes assigned to this bin (5):
- LOC4345936 (tricin synthase 2-like)
- LOC4347397 (probable caffeoyl-CoA O-methyltransferase At4g26220)
- LOC4340240 (caffeoyl-CoA O-methyltransferase 1)
- LOC4345935 (tricin synthase 2-like)
- LOC4345934 (tricin synthase 1-like)

MapMan bin: Cell wall organisation > lignin > monolignol biosynthesis > caffeoyl-CoA 3-O-methyltransferase (CCoA-OMT)
Identifier: 21.6.1.4
Parent bin: Cell wall organisation > lignin > monolignol biosynthesis
